Sulfur metabolism - Campylobacter showae
KEGG pathway csho00920
Organism: Campylobacter showae (Prokaryotes > Bacteria > Campylobacterota > Campylobacter)
Projected from a reference pathway through KEGG orthologs, so not all of it need apply to this organism.
Class: Metabolism > Energy metabolism

Sulfur is an essential element for life and the metabolism of organic sulfur compounds plays an important role in the global sulfur cycle. Sulfur occurs in various oxidation states ranging from +6 in sulfate to -2 in sulfide (H2S). Sulfate reduction can occur in both an energy consuming assimilatory pathway and an energy producing dissimilatory pathway. The assimilatory pathway, which is found in a wide range of organisms, produces reduced sulfur compounds for the biosynthesis of S-containing amino acids and does not lead to direct excretion of sulfide. In the dissimilatory pathway, which is restricted to obligatory anaerobic bacterial and archaeal lineages, sulfate (or sulfur) is the terminal electron acceptor of the respiratory chain producing large quantities of inorganic sulfide. Both pathways start from the activation of sulfate by reaction with ATP to form adenylyl sulfate (APS). In the assimilatory pathway APS is converted to 3'-phosphoadenylyl sulfate (PAPS) and then reduced to sulfite, and sulfite is further reduced to sulfide by the assimilatory sulfite reductase. In the dissimilatory pathway APS is directly reduced to sulfite, and sulfite is further reduced to sulfide by the dissimilatory sulfite reductase. The capacity for oxidation of sulfur is quite widespread among bacteria and archaea, comprising phototrophs and chemolithoautotrophs. The SOX (sulfur-oxidation) system is a well-known sulfur oxidation pathway and is found in both photosynthetic and non-photosynthetic sulfur-oxidizing bacteria. Green sulfur bacteria and purple sulfur bacteria carry out anoxygenic photosynthesis with reduced sulfur compounds such as sulfide and elemental sulfur, as well as thiosulfate (in some species with the SOX system), as the electron donor for photoautotrophic growth. In some chemolithoautotrophic sulfur oxidizers (such as Thiobacillus denitrificans), it has been suggested that dissimilatory sulfur reduction enzymes operate in the reverse direction, forming a sulfur oxidation pathway from sulfite to APS and then to sulfate.

Cysteine biosynthesis, serine => cysteine (module M00021, complete in this genome):
1) L-Serine => O-Acetyl-L-serine. L-Serine + Acetyl-CoA <=> O-Acetyl-L-serine + CoA (R00586, EC 2.3.1.30). Catalysed by serine O-acetyltransferase: cysE (CSHOW_1275).
2) O-Acetyl-L-serine + Hydrogen sulfide => L-Cysteine. O-Acetyl-L-serine + Hydrogen sulfide <=> L-Cysteine + Acetate (R00897, EC 2.5.1.47). Catalysed by cysteine synthase: cysK (CSHOW_1276).

Further reactions:
* Sulfate <=> Adenylyl sulfate. ATP + Sulfate <=> Diphosphate + Adenylyl sulfate (R00529, EC 2.7.7.4). Catalysed by sulfate adenylyltransferase: sat (CSHOW_1396).
* 3'-Phosphoadenylyl sulfate => Adenylyl sulfate. 3'-Phosphoadenylyl sulfate + H2O <=> Adenylyl sulfate + Orthophosphate (R00508, EC 3.1.3.7). Catalysed by 3'(2'), 5'-bisphosphate nucleotidase: cysQ (CSHOW_1858).
* Hydrogen sulfide => Polysulfide. n Hydrogen sulfide + n Quinone <=> Polysulfide + n Hydroquinone (R10152, EC 1.8.5.4). Catalysed by sulfide:quinone oxidoreductase: CSHOW_1705.
* Thiosulfate <=> Hydrogen sulfide + Sulfite. Thiosulfate + Menaquinol <=> Sulfite + Hydrogen sulfide + Menaquinone (R10149, EC 1.8.5.5). Catalysed by thiosulfate reductase / polysulfide reductase chain A: CSHOW_1391.
* Tetrathionate => Thiosulfate. Tetrathionate + 2 e- <=> 2 Thiosulfate (R10150). Catalysed by tetrathionate reductase subunit A: ttrD (CSHOW_0996); tetrathionate reductase subunit B: ttrE (CSHOW_0995).
* L-Homoserine => O-Succinyl-L-homoserine. Succinyl-CoA + L-Homoserine <=> CoA + O-Succinyl-L-homoserine (R01777, EC 2.3.1.46). Catalysed by homoserine O-acetyltransferase/O-succinyltransferase: metX (CSHOW_0820).

Compounds on the reference map, across all species:
Acetate; Succinate; 3'-Phosphoadenylyl sulfate; Adenosine 3',5'-bisphosphate; Sulfate; L-Serine; L-Methionine; Acetaldehyde; Sulfur; Sulfite; L-Cysteine; L-Homocysteine; Adenylyl sulfate; Taurine; L-Homoserine; Hydrogen sulfide; Thiosulfate; Methanethiol; Acrylic acid; Dimethyl sulfide; Propenoyl-CoA; O-Acetyl-L-serine; 3-Hydroxypropanoate; O-Succinyl-L-homoserine; 4-Methylthio-2-oxobutanoic acid; Trithionate; Tetrathionate; S-Methyl-L-methionine; 2-(Methylthio)ethanesulfonate; S,S-Dimethyl-beta-propiothetin; 3-(Methylthio)propanoate; Dimethyl sulfone; Dimethyl sulfoxide; Methanesulfonic acid; Alkanesulfonate; S-Sulfanylglutathione; Polysulfide; 3-(Methylthio)propanoyl-CoA; 3-(Methylthio)acryloyl-CoA; (2R)-2-Hydroxy-4-(methylsulfanyl)butanoate; (2R)-4-(Dimethylsulfaniumyl)-2-hydroxybutanoate; Protein-trisulfide; 3-Aminopropyl(dimethyl)sulfanium; 3-Dimethylsulfoniopropionaldehyde

Modules complete in this genome:
* Cysteine biosynthesis, serine => cysteine (M00021)

Related pathways:
* Glycine, serine and threonine metabolism; Cysteine and methionine metabolism; Propanoate metabolism; Methane metabolism; Other carbon fixation pathways
